Protein pupylation in Streptomyces smaragdinus

Class: Protein modification. Proteins placed by automatic annotation (unreviewed entries).

Other members. Genes: pafA (SRB5_41620, A0A7K0CLV8)
